# RNA processing > organelle machinery > post-transcriptional gene expression regulation > plastidial mRNA processing factor (SOT5)

Organism: Eragrostis curvula
Source: MapMan bin assignment (PLAZA 5.0)

Genes assigned to this bin (2):
- EJB05_17457
- EJB05_17479

Identifier: 16.11.5.10
Parent bin: RNA processing > organelle machinery > post-transcriptional gene expression regulation
